A KEGG organism pathway
Organism: Xenorhabdus stockiae (Prokaryotes > Bacteria > Enterobacteria > Xenorhabdus)
Genes are placed on KEGG's reference pathway by orthology. The organism may not use every step.
Only part of this genome's gene assignments is listed here.

Reaction sequence 1
1) Sulfate <=> Adenylyl sulfate. ATP + Sulfate <=> Diphosphate + Adenylyl sulfate (R00529, EC 2.7.7.4). Catalysed by sulfate adenylyltransferase subunit 1: cysN (AB0856_003417); sulfate adenylyltransferase subunit 2: cysD (AB0856_003418).
2) Adenylyl sulfate => 3'-Phosphoadenylyl sulfate. ATP + Adenylyl sulfate <=> ADP + 3'-Phosphoadenylyl sulfate (R00509, EC 2.7.1.25). Catalysed by adenylylsulfate kinase: cysC (AB0856_003416).
3) 3'-Phosphoadenylyl sulfate => Sulfite. Thioredoxin + 3'-Phosphoadenylyl sulfate <=> Thioredoxin disulfide + Sulfite + Adenosine 3',5'-bisphosphate (R02021, EC 1.8.4.8). Catalysed by phosphoadenosine phosphosulfate reductase: cysH (AB0856_003422).
4) Sulfite <=> Hydrogen sulfide. Hydrogen sulfide + 3 NADP+ + 3 H2O <=> Sulfite + 3 NADPH + 3 H+ (R00858, EC 1.8.1.2). Catalysed by sulfite reductase (NADPH) flavoprotein alpha-component: cysJ (AB0856_003424); sulfite reductase (NADPH) hemoprotein beta-component: cysI (AB0856_003423).

Further reactions
  L-Serine => O-Acetyl-L-serine. L-Serine + Acetyl-CoA <=> O-Acetyl-L-serine + CoA (R00586, EC 2.3.1.30). Catalysed by serine O-acetyltransferase: cysE (AB0856_003903).
  3'-Phosphoadenylyl sulfate => Adenylyl sulfate. 3'-Phosphoadenylyl sulfate + H2O <=> Adenylyl sulfate + Orthophosphate (R00508, EC 3.1.3.7). Catalysed by 3'(2'), 5'-bisphosphate nucleotidase: cysQ (AB0856_003682).
  O-Succinyl-L-homoserine + Hydrogen sulfide => Succinate + L-Homocysteine. O-Succinyl-L-homoserine + Hydrogen sulfide <=> L-Homocysteine + Succinate (R01288, EC 2.5.1.48). Catalysed by cystathionine gamma-synthase: metB (AB0856_003860).
  Thiosulfate => Sulfite. Thiosulfate + Cyanide ion <=> Sulfite + Thiocyanate (R01931, EC 2.8.1.1). Catalysed by thiosulfate/3-mercaptopyruvate sulfurtransferase: sseA (AB0856_002796); thiosulfate sulfurtransferase: glpE (AB0856_000159).
  L-Homoserine => O-Succinyl-L-homoserine. Succinyl-CoA + L-Homoserine <=> CoA + O-Succinyl-L-homoserine (R01777, EC 2.3.1.46). Catalysed by homoserine O-succinyltransferase/O-acetyltransferase: metA (AB0856_000783).
  Alkanesulfonate => Sulfite. Alkanesulfonate + Reduced FMN + Oxygen <=> Aldehyde + FMN + Sulfite + H2O (R07210, EC 1.14.14.5). Catalysed by alkanesulfonate monooxygenase: ssuD (AB0856_003249).
  Methanesulfonic acid => Sulfite. Methanesulfonic acid + Reduced FMN + Oxygen <=> FMN + Sulfite + H2O + Formaldehyde (R10206, EC 1.14.14.34, 1.14.14.5). Catalysed by alkanesulfonate monooxygenase: ssuD.

Other genes on the map
  cysT (AB0856_001240): sulfate/thiosulfate transport system permease protein [K02046]
  AB0856_003248: sulfonate ABC transporter substrate-binding protein [K15553]
  ssuB (AB0856_003250): sulfonate transport system ATP-binding protein [K15555; EC 7.6.2.14]
  AB0856_003878: sulfate ABC transporter substrate-binding protein [K23163]

The pathway described above: Sulfur metabolism - Xenorhabdus stockiae
KEGG pathway xsk00920
Class: Metabolism > Energy metabolism

Modules complete in this genome
  Cysteine biosynthesis, serine => cysteine (M00021)
  Assimilatory sulfate reduction, sulfate => H2S (M00176)
